EMBL GEMs Aeromicrobium marinum DSM 15272: Membrane Lipid Metabolism
Organism: Aeromicrobium marinum DSM 15272
44 reactions and 24 genes.
The model file names no subsystems; reactions are grouped by the subsystem or pathway that their identifiers have in BiGG, VMH, KEGG or MetaCyc, so a group may be only a fragment of its pathway.

1. Acetyl-CoA acyltransferase (hexadecanoyl-CoA), (r)
   3-Oxooctadecanoyl-CoA + Coenzyme A <-> Acetyl-CoA + Palmitoyl-CoA (n-C16:0CoA)  (cytosol)
   Genes: WP_007076741.1 or WP_007077867.1 or WP_007079209.1

2. Acetyl-CoA C-acetyltransferase, EC 2.3.1.9
   2 Acetyl-CoA <-> Acetoacetyl-CoA + Coenzyme A  (cytosol)
   Genes: WP_007076741.1 or WP_007076778.1 or WP_007077342.1 or WP_007077867.1 or WP_007079209.1

3. 3-hydroxyacyl-CoA dehydrogenase (acetoacetyl-CoA), EC 1.1.1.35
   Acetoacetyl-CoA + H+ + Nicotinamide adenine dinucleotide - reduced <-> (S)-3-Hydroxybutanoyl-CoA + Nicotinamide adenine dinucleotide  (cytosol)
   Genes: WP_007077336.1

4. 3-hydroxyacyl-CoA dehydratase (3-hydroxybutanoyl-CoA), EC 4.2.1.55
   (S)-3-Hydroxybutanoyl-CoA <-> Crotonoyl-CoA + H2O  (cytosol)
   Genes: WP_007076733.1 or WP_007078700.1 or WP_007078755.1 or WP_007079318.1 or WP_040320508.1 or WP_083788824.1

5. Acyl-CoA dehydrogenase (butanoyl-CoA), EC 1.3.99.3
   Butanoyl-CoA + Flavin adenine dinucleotide oxidized <-> Crotonoyl-CoA + Flavin adenine dinucleotide reduced  (cytosol)
   Genes: WP_007076793.1 or WP_007076910.1 or WP_007076929.1 or WP_007078777.1 or WP_007079172.1 or WP_007079406.1 or WP_040320141.1

6. 3-hydroxyacyl-CoA dehydrogenase (acetoacetyl-CoA), EC 1.1.1.35
   (S)-3-Hydroxybutanoyl-CoA + Nicotinamide adenine dinucleotide -> Acetoacetyl-CoA + H+ + Nicotinamide adenine dinucleotide - reduced  (cytosol)
   Genes: WP_007076790.1

7. 3-ketoacyl-CoA thiolase, EC 2.3.1.9
   Acetoacetyl-CoA + Coenzyme A -> 2 Acetyl-CoA  (cytosol)
   Genes: WP_007076741.1 or WP_007077867.1 or WP_007078750.1

8. Acetyl-CoA C-acyltransferase (butanoyl-CoA) (r), EC 2.3.1.9
   Acetyl-CoA + Butanoyl-CoA <-> 3-Oxohexanoyl-CoA + Coenzyme A  (cytosol)
   Genes: WP_007076741.1 or WP_007077867.1 or WP_007078359.1 or WP_007079209.1

9. 3-hydroxyacyl-CoA dehydrogenase (3-oxohexanoyl-CoA), EC 1.1.1.35
   3-Oxohexanoyl-CoA + H+ + Nicotinamide adenine dinucleotide - reduced <-> (S)-3-Hydroxyhexanoyl-CoA + Nicotinamide adenine dinucleotide  (cytosol)
   Genes: WP_007077336.1

10. 3-hydroxyacyl-CoA dehydratase (3-hydroxyhexanoyl-CoA), EC 4.2.1.74
   (S)-3-Hydroxyhexanoyl-CoA <-> H2O + Trans-Hex-2-enoyl-CoA  (cytosol)
   Genes: WP_007076733.1 or WP_007078700.1 or WP_007078755.1 or WP_007079318.1 or WP_040320508.1 or WP_083788824.1

11. Acyl-CoA dehydrogenase (hexanoyl-CoA), EC 1.3.99.3
   Flavin adenine dinucleotide oxidized + Hexanoyl-CoA (n-C6:0CoA) <-> Flavin adenine dinucleotide reduced + Trans-Hex-2-enoyl-CoA  (cytosol)
   Genes: WP_007076793.1 or WP_007076910.1 or WP_007076929.1 or WP_007078777.1 or WP_007079172.1 or WP_007079406.1 or WP_040320141.1

12. 3-hydroxyacyl-CoA dehydrogenase (3-oxohexanoyl-CoA), EC 1.1.1.35
   (S)-3-Hydroxyhexanoyl-CoA + Nicotinamide adenine dinucleotide -> 3-Oxohexanoyl-CoA + H+ + Nicotinamide adenine dinucleotide - reduced  (cytosol)
   Genes: WP_007076790.1

13. Acetyl-CoA C-acyltransferase (hexanoyl-CoA) (r), EC 2.3.1.9
   Acetyl-CoA + Hexanoyl-CoA (n-C6:0CoA) <-> 3-Oxooctanoyl-CoA + Coenzyme A  (cytosol)
   Genes: WP_007076741.1 or WP_007077867.1 or WP_007078359.1 or WP_007079209.1

14. 3-hydroxyacyl-CoA dehydrogenase (3-oxooctanoyl-CoA), EC 1.1.1.35
   3-Oxooctanoyl-CoA + H+ + Nicotinamide adenine dinucleotide - reduced <-> (S)-3-Hydroxyoctanoyl-CoA + Nicotinamide adenine dinucleotide  (cytosol)
   Genes: WP_007077336.1

15. 3-hydroxyacyl-CoA dehydratase (3-hydroxyoctanoyl-CoA), EC 4.2.1.74
   (S)-3-Hydroxyoctanoyl-CoA <-> H2O + Trans-Oct-2-enoyl-CoA  (cytosol)
   Genes: WP_007076733.1 or WP_007078700.1 or WP_007078755.1 or WP_007079318.1 or WP_040320508.1 or WP_083788824.1

16. Acyl-CoA dehydrogenase (octanoyl-CoA), EC 1.3.99.3
   Flavin adenine dinucleotide oxidized + Octanoyl-CoA (n-C8:0CoA) <-> Flavin adenine dinucleotide reduced + Trans-Oct-2-enoyl-CoA  (cytosol)
   Genes: WP_007076910.1 or WP_007076929.1 or WP_007078777.1 or WP_007079172.1 or WP_007079406.1 or WP_040320141.1

17. 3-hydroxyacyl-CoA dehydrogenase (3-oxooctanoyl-CoA), EC 1.1.1.35
   (S)-3-Hydroxyoctanoyl-CoA + Nicotinamide adenine dinucleotide -> 3-Oxooctanoyl-CoA + H+ + Nicotinamide adenine dinucleotide - reduced  (cytosol)
   Genes: WP_007076790.1

18. Acetyl-CoA C-acyltransferase (octanoyl-CoA) (r), EC 2.3.1.9
   Acetyl-CoA + Octanoyl-CoA (n-C8:0CoA) <-> 3-Oxodecanoyl-CoA + Coenzyme A  (cytosol)
   Genes: WP_007076741.1 or WP_007077867.1 or WP_007078359.1 or WP_007079209.1

19. 3-hydroxyacyl-CoA dehydrogenase (3-oxodecanoyl-CoA), EC 1.1.1.35
   3-Oxodecanoyl-CoA + H+ + Nicotinamide adenine dinucleotide - reduced <-> (S)-3-Hydroxydecanoyl-CoA + Nicotinamide adenine dinucleotide  (cytosol)
   Genes: WP_007077336.1

20. 3-hydroxyacyl-CoA dehydratase (3-hydroxydecanoyl-CoA), EC 4.2.1.74
   (S)-3-Hydroxydecanoyl-CoA <-> Trans-Dec-2-enoyl-CoA + H2O  (cytosol)
   Genes: WP_007076733.1 or WP_007078700.1 or WP_007078755.1 or WP_007079318.1 or WP_040320508.1 or WP_083788824.1

21. Acyl-CoA dehydrogenase (decanoyl-CoA), EC 1.3.99.3
   Decanoyl-CoA (n-C10:0CoA) + Flavin adenine dinucleotide oxidized <-> Trans-Dec-2-enoyl-CoA + Flavin adenine dinucleotide reduced  (cytosol)
   Genes: WP_007076910.1 or WP_007076929.1 or WP_007078777.1 or WP_007079172.1 or WP_007079406.1 or WP_040320141.1

22. 3-hydroxyacyl-CoA dehydrogenase (3-oxodecanoyl-CoA), EC 1.1.1.35
   (S)-3-Hydroxydecanoyl-CoA + Nicotinamide adenine dinucleotide -> 3-Oxodecanoyl-CoA + H+ + Nicotinamide adenine dinucleotide - reduced  (cytosol)
   Genes: WP_007076790.1

23. Acetyl-CoA C-acyltransferase (dodecanoyl-CoA) (r), EC 2.3.1.9
   Acetyl-CoA + Dodecanoyl-CoA (n-C12:0CoA) <-> 3-Oxotetradecanoyl-CoA + Coenzyme A  (cytosol)
   Genes: WP_007076741.1 or WP_007077867.1 or WP_007079209.1

24. 3-hydroxyacyl-CoA dehydrogenase (3-oxotetradecanoyl-CoA), EC 1.1.1.35
   3-Oxotetradecanoyl-CoA + H+ + Nicotinamide adenine dinucleotide - reduced <-> (S)-3-Hydroxytetradecanoyl-CoA + Nicotinamide adenine dinucleotide  (cytosol)
   Genes: WP_007077336.1

25. 3-hydroxyacyl-CoA dehydratase (3-hydroxytetradecanoyl-CoA), EC 4.2.1.74
   (S)-3-Hydroxytetradecanoyl-CoA <-> H2O + Trans-Tetradec-2-enoyl-CoA  (cytosol)
   Genes: WP_007076733.1 or WP_007078700.1 or WP_007078755.1 or WP_007079318.1 or WP_040320508.1 or WP_083788824.1

26. Acyl-CoA dehydrogenase (tetradecanoyl-CoA), EC 1.3.99.3
   Flavin adenine dinucleotide oxidized + Tetradecanoyl-CoA (n-C14:0CoA) <-> Flavin adenine dinucleotide reduced + Trans-Tetradec-2-enoyl-CoA  (cytosol)
   Genes: WP_007076910.1 or WP_007076929.1 or WP_007078777.1 or WP_007079172.1 or WP_007079406.1 or WP_040320141.1

27. 3-cis-2-trans-enoyl-CoA isomerase, EC 5.3.3.8
   Tetradecenoyl-CoA (n-C14:1CoA) <-> Trans-Tetradec-2-enoyl-CoA  (cytosol)
   Genes: WP_007076733.1 or WP_007078700.1 or WP_007078755.1 or WP_007079318.1 or WP_040320508.1 or WP_083788824.1

28. 3-hydroxyacyl-CoA dehydrogenase (3-oxotetradecanoyl-CoA), EC 1.1.1.35
   (S)-3-Hydroxytetradecanoyl-CoA + Nicotinamide adenine dinucleotide -> 3-Oxotetradecanoyl-CoA + H+ + Nicotinamide adenine dinucleotide - reduced  (cytosol)
   Genes: WP_007076790.1

29. Acetyl-CoA C-acyltransferase (tetradecanoyl-CoA) (r), EC 2.3.1.9
   Acetyl-CoA + Tetradecanoyl-CoA (n-C14:0CoA) <-> 3-Oxohexadecanoyl-CoA + Coenzyme A  (cytosol)
   Genes: WP_007076741.1 or WP_007077867.1 or WP_007078359.1 or WP_007079209.1

30. 3-hydroxyacyl-CoA dehydrogenase (3-oxohexadecanoyl-CoA), EC 1.1.1.35
   3-Oxohexadecanoyl-CoA + H+ + Nicotinamide adenine dinucleotide - reduced <-> (S)-3-Hydroxyhexadecanoyl-CoA + Nicotinamide adenine dinucleotide  (cytosol)
   Genes: WP_007077336.1

31. 3-hydroxyacyl-CoA dehydratase (3-hydroxyhexadecanoyl-CoA), EC 4.2.1.74
   (S)-3-Hydroxyhexadecanoyl-CoA <-> H2O + Trans-Hexadec-2-enoyl-CoA  (cytosol)
   Genes: WP_007076733.1 or WP_007078700.1 or WP_007078755.1 or WP_007079318.1 or WP_040320508.1 or WP_083788824.1

32. Acyl-CoA dehydrogenase (hexadecanoyl-CoA), EC 1.3.99.3
   Flavin adenine dinucleotide oxidized + Palmitoyl-CoA (n-C16:0CoA) <-> Flavin adenine dinucleotide reduced + Trans-Hexadec-2-enoyl-CoA  (cytosol)
   Genes: WP_007076910.1 or WP_007076929.1 or WP_007078777.1 or WP_007079172.1 or WP_007079406.1 or WP_040320141.1

33. 3-cis-2-trans-enoyl-CoA isomerase, EC 5.3.3.8
   Hexadecenoyl-CoA (n-C16:1CoA) <-> Trans-Hexadec-2-enoyl-CoA  (cytosol)
   Genes: WP_007076733.1 or WP_007078700.1 or WP_007078755.1 or WP_007079318.1 or WP_040320508.1 or WP_083788824.1

34. 3-hydroxyacyl-CoA dehydrogenase (3-oxohexadecanoyl-CoA), EC 1.1.1.35
   (S)-3-Hydroxyhexadecanoyl-CoA + Nicotinamide adenine dinucleotide -> 3-Oxohexadecanoyl-CoA + H+ + Nicotinamide adenine dinucleotide - reduced  (cytosol)
   Genes: WP_007076790.1

35. Acetyl-CoA carboxylase, EC 6.4.1.2
   Acetyl-CoA + ATP + Bicarbonate -> ADP + H+ + Malonyl-CoA + Phosphate  (cytosol)
   Genes: WP_007078458.1 and WP_007078821.1

36. Acyl-CoA dehydrogenase (dodecanoyl-CoA), EC 1.3.99.3
   Dodecanoyl-CoA (n-C12:0CoA) + Flavin adenine dinucleotide oxidized -> Trans-Dodec-2-enoyl-CoA + Flavin adenine dinucleotide reduced  (cytosol)
   Genes: WP_007076910.1 or WP_007076929.1 or WP_007078777.1 or WP_007079172.1 or WP_007079406.1 or WP_040320141.1

37. 3-hydroxyacyl-CoA dehydratase (3-hydroxydodecanoyl-CoA), EC 4.2.1.74
   (S)-3-Hydroxydodecanoyl-CoA <-> Trans-Dodec-2-enoyl-CoA + H2O  (cytosol)
   Genes: WP_007076733.1 or WP_007078700.1 or WP_007078755.1 or WP_007079318.1 or WP_040320508.1 or WP_083788824.1

38. Acyl-CoA dehydrogenase (octadecanoyl-CoA)
   Flavin adenine dinucleotide oxidized + Stearoyl-CoA (n-C18:0CoA) <-> Flavin adenine dinucleotide reduced + Trans-Octadec-2-enoyl-CoA  (cytosol)
   Genes: WP_007076910.1 or WP_007076929.1 or WP_007078777.1 or WP_007079172.1 or WP_007079406.1 or WP_040320141.1

39. 3-cis-2-trans-enoyl-CoA isomerase, EC 5.3.3.8
   Octadecenoyl-CoA (n-C18:1CoA) <-> Trans-Octadec-2-enoyl-CoA  (cytosol)
   Genes: WP_007076733.1 or WP_007078700.1 or WP_007078755.1 or WP_007079318.1 or WP_040320508.1 or WP_083788824.1

40. 3-hydroxyacyl-CoA dehydratase (3-hydroxyoctadecanoyl-CoA), EC 4.2.1.134
   (S)-3-Hydroxyoctadecanoyl-CoA <-> H2O + Trans-Octadec-2-enoyl-CoA  (cytosol)
   Genes: WP_007076733.1 or WP_007078700.1 or WP_007078755.1 or WP_007079318.1 or WP_040320508.1 or WP_083788824.1

41. 3-hydroxyacyl-CoA dehydrogenase (3-oxooctadecanoyl-CoA), peroxisomal, EC 1.1.1.35
   3-Oxooctadecanoyl-CoA + H+ + Nicotinamide adenine dinucleotide - reduced <-> (S)-3-Hydroxyoctadecanoyl-CoA + Nicotinamide adenine dinucleotide  (cytosol)
   Genes: WP_007077336.1

42. Acetyl-CoA C-acyltransferase (decanoyl-CoA) (r), EC 2.3.1.9
   3-Oxododecanoyl-CoA + Coenzyme A -> Acetyl-CoA + Decanoyl-CoA (n-C10:0CoA)  (cytosol)
   Genes: WP_007076741.1 or WP_007077867.1 or WP_007079209.1

43. 3-hydroxyacyl-CoA dehydrogenase (3-oxododecanoyl-CoA), EC 1.1.1.35
   3-Oxododecanoyl-CoA + H+ + Nicotinamide adenine dinucleotide - reduced <-> (S)-3-Hydroxydodecanoyl-CoA + Nicotinamide adenine dinucleotide  (cytosol)
   Genes: WP_007077336.1

44. 3-hydroxyacyl-CoA dehydrogenase (3-oxododecanoyl-CoA), EC 1.1.1.35
   (S)-3-Hydroxydodecanoyl-CoA + Nicotinamide adenine dinucleotide -> 3-Oxododecanoyl-CoA + H+ + Nicotinamide adenine dinucleotide - reduced  (cytosol)
   Genes: WP_007076790.1